Organism: Streptomyces jeddahensis. Proteins placed by automatic annotation (unreviewed entries).

Sub-pathway: (4-hydroxyphenyl)pyruvate from prephenate (NAD(+) route)
Step 1 of 1: prephenate dehydrogenase (EC 1.3.1.12). Genes: STSP_52330 (A0A177HMI6)
  prephenate + NAD(+) = 3-(4-hydroxyphenyl)pyruvate + CO2 + NADH [RHEA:13869]

Pathway: L-tyrosine biosynthesis (amino-acid biosynthesis) in Streptomyces jeddahensis.
